One subsystem of AGORA2 Desulfovibrio desulfuricans subsp aestuarii DSM 17919 ATCC 29578, a genome-scale metabolic model of Desulfovibrio desulfuricans subsp aestuarii DSM 17919 ATCC 29578, version 2.01: 6 reactions and 7 genes.

1. 4-Hydroxy-L-threonine synthase, EC 4.2.3.1
   H2O + O-Phospho-4-hydroxy-L-threonine -> 4-Hydroxy-L-threonine + phosphate  (cytosol)
   Genes: F461_RS0109515

2. Erythrose 4-phosphate dehydrogenase, EC 1.2.1.72
   D-Erythrose 4-phosphate + H2O + NAD+ <-> 4-Phospho-D-erythronate + 2 H+ + NADH  (cytosol)
   Genes: 1121444.3.1722.peg or 1121444.3.2127.peg or 1121444.3.2282.peg

3. Erythronate 4-phosphate (4per) dehydrogenase, EC 1.1.1.290
   4-Phospho-D-erythronate + NAD+ <-> H+ + NADH + 2-Oxo-3-hydroxy-4-phosphobutanoate  (cytosol)
   Genes: 1121444.3.3070_4.peg

4. pyridoxine 5-phosphate synthase, EC 2.6.99.2
   3-Amino-2-oxopropyl phosphate + 1-deoxy-D-xylulose 5-phosphate -> 2 H2O + H+ + Pyridoxine 5-phosphate + phosphate  (cytosol)
   Genes: 1121444.3.2643.peg

5. NAD-dependent threonine 4-phosphate dehydrogenase, EC 1.1.1.262
   NAD+ + O-Phospho-4-hydroxy-L-threonine <-> 2-Amino-3-oxo-4-phosphonooxybutyrate + H+ + NADH  (cytosol)
   Genes: 1121444.3.2475_6.peg

6. Pyridoxine biosynthesis glutamine amidotransferase, EC 2.4.2.-
   Glyceraldehyde 3-phosphate + L-glutamine + D-ribulose 5-phosphate(2-) -> L-glutamate + 3 H2O + H+ + phosphate + Pyridoxal 5-phosphate  (cytosol)

Genes: F461_RS0109515, 1121444.3.1722.peg, 1121444.3.2127.peg, 1121444.3.2282.peg, 1121444.3.2643.peg, 1121444.3.3070_4.peg, 1121444.3.2475_6.peg

Subsystem: Vitamin B6 metabolism